# Protein modification > targeting peptide maturation > mitochondrion > IMP inner mitochondrial membrane signal peptidase heterodimer

Organism: Oryza sativa ssp. japonica
Source: MapMan bin assignment (PLAZA 5.0)

Protein modification > targeting peptide maturation > mitochondrion > IMP inner mitochondrial membrane signal peptidase heterodimer > component IMP1 (1):
- LOC4350939 (mitochondrial ATP-independent inner membrane protease subunit 1a)

Protein modification > targeting peptide maturation > mitochondrion > IMP inner mitochondrial membrane signal peptidase heterodimer > component IMP2 (2):
- LOC4335047 (uncharacterized LOC4335047)
- LOC9271486 (mitochondrial inner membrane protease subunit 2)

Identifier: 18.11.2.1
Parent bin: Protein modification > targeting peptide maturation > mitochondrion
Child terms with annotated genes: Protein modification > targeting peptide maturation > mitochondrion > IMP inner mitochondrial membrane signal peptidase heterodimer > component IMP1 (1); Protein modification > targeting peptide maturation > mitochondrion > IMP inner mitochondrial membrane signal peptidase heterodimer > component IMP2 (2)
